One subsystem of EMBL GEMs Nissabacter archeti 2134, a genome-scale metabolic model of Nissabacter archeti 2134: 36 reactions and 43 genes.
The model file names no subsystems; reactions are grouped by the subsystem or pathway that their identifiers have in BiGG, VMH, KEGG or MetaCyc, so a group may be only a fragment of its pathway.

1. Acetylornithine deacetylase, EC 3.5.1.16
   N2-Acetyl-L-ornithine + H2O -> Acetate + Ornithine  (cytosol)
   Genes: WP_072931103.1 or WP_072931618.1

2. Ornithine carbamoyltransferase, EC 2.1.3.3
   Carbamoyl phosphate + Ornithine <-> L-Citrulline + H+ + Phosphate  (cytosol)
   Genes: WP_072931812.1

3. Argininosuccinate synthase, EC 6.3.4.5
   L-Aspartate + ATP + L-Citrulline -> AMP + N(omega)-(L-Arginino)succinate + H+ + Diphosphate  (cytosol)
   Genes: WP_072931622.1 or WP_072931624.1

4. Argininosuccinate lyase, EC 4.3.2.1
   N(omega)-(L-Arginino)succinate <-> L-Arginine + Fumarate  (cytosol)
   Genes: WP_072931624.1

5. Arginine decarboxylase, EC 4.1.1.19
   L-Arginine + H+ -> Agmatine + CO2  (cytosol)
   Genes: WP_072925553.1 or WP_072927411.1

6. Agmatinase, EC 3.5.3.11
   Agmatine + H2O -> Putrescine + Urea  (cytosol)
   Genes: WP_072927373.1

7. Putrescine Transaminase, EC 2.6.1.82
   2-Oxoglutarate + Putrescine -> 4-Aminobutanal + L-Glutamate  (cytosol)

8. Aminobutyraldehyde dehydrogenase, EC 1.2.1.3
   4-Aminobutanal + H2O + NAD+ -> 4-Aminobutanoate + 2 H+ + NADH  (cytosol)
   Genes: WP_072928397.1 or WP_072929569.1

9. 4-aminobutyrate transaminase, EC 2.6.1.19
   4-Aminobutanoate + 2-Oxoglutarate -> L-Glutamate + Succinic semialdehyde  (cytosol)
   Genes: WP_072932864.1 or WP_072932995.1

10. N-acetylglutamate synthase, EC 2.3.1.1
   Acetyl-CoA + L-Glutamate -> N-Acetyl-L-glutamate + CoA + H+  (cytosol)
   Genes: WP_072926070.1 or WP_072931483.1 or WP_072932621.1

11. Acetylglutamate kinase, EC 2.7.2.8
   N-Acetyl-L-glutamate + ATP -> N-Acetyl-L-glutamyl 5-phosphate + ADP  (cytosol)
   Genes: WP_072931653.1

12. N-acetyl-g-glutamyl-phosphate reductase, EC 1.2.1.38
   N-Acetyl-L-glutamate 5-semialdehyde + NADP+ + Phosphate <-> N-Acetyl-L-glutamyl 5-phosphate + H+ + NADPH  (cytosol)
   Genes: WP_072931620.1

13. Acetylornithine transaminase, EC 2.6.1.11
   N2-Acetyl-L-ornithine + 2-Oxoglutarate <-> N-Acetyl-L-glutamate 5-semialdehyde + L-Glutamate  (cytosol)
   Genes: WP_072927319.1 or WP_072927441.1 or WP_072932864.1

14. N-acetylornithine deacetylase
   N-Acetyl-L-glutamate 5-semialdehyde + H2O -> Acetate + L-Glutamate 5-semialdehyde  (cytosol)
   Genes: WP_072931103.1 or WP_072931618.1

15. L-glutamate 5-semialdehyde dehydratase (spontaneous)
   L-Glutamate 5-semialdehyde -> 1-Pyrroline-5-carboxylate + H+ + H2O  (cytosol)
   Genes: none (spontaneous)

16. 1-pyrroline-5-carboxylate dehydrogenase, EC 1.5.1.12
   1-Pyrroline-5-carboxylate + 2 H2O + NAD+ -> L-Glutamate + H+ + NADH  (cytosol)
   Genes: WP_072928544.1

17. Glutamate 5-kinase, EC 2.7.2.11
   ATP + L-Glutamate -> ADP + L-Glutamate 5-phosphate  (cytosol)
   Genes: WP_072926735.1

18. Glutamate-5-semialdehyde dehydrogenase, EC 1.2.1.41
   L-Glutamate 5-phosphate + H+ + NADPH -> L-Glutamate 5-semialdehyde + NADP+ + Phosphate  (cytosol)
   Genes: WP_072926733.1

19. Pyrroline-5-carboxylate reductase, EC 1.5.1.2
   1-Pyrroline-5-carboxylate + 2 H+ + NADPH -> NADP+ + L-Proline  (cytosol)
   Genes: WP_072927353.1 or WP_072931176.1

20. Proline dehydrogenase, EC 1.5.99.8
   FAD + L-Proline -> 1-Pyrroline-5-carboxylate + FADH2 + H+  (cytosol)
   Genes: WP_072928544.1

21. Gamma-hydroxybutyrate dehydrogenase (NADH), EC 1.1.1.61
   H+ + NADH + Succinic semialdehyde <-> Gamma-hydroxybutyrate + NAD+  (cytosol)
   Genes: WP_072933054.1

22. Succinate-semialdehyde dehydrogenase (NAD), EC 1.2.1.24
   H2O + NAD+ + Succinic semialdehyde -> 2 H+ + NADH + Succinate  (cytosol)
   Genes: WP_072926114.1 or WP_072929179.1 or WP_072931172.1

23. Succinate-semialdehyde dehydrogenase (NADP), EC 1.2.1.79
   H2O + NADP+ + Succinic semialdehyde -> 2 H+ + NADPH + Succinate  (cytosol)
   Genes: WP_072926114.1 or WP_072929179.1 or WP_072931172.1 or WP_079205329.1

24. Arginine succinyltransferase, EC 2.3.1.109
   L-Arginine + Succinyl-CoA -> CoA + H+ + N2-Succinyl-L-arginine  (cytosol)
   Genes: WP_072927317.1

25. Succinylarginine dihydrolase, EC 3.5.3.23
   2 H+ + 2 H2O + N2-Succinyl-L-arginine -> CO2 + 2 Ammonium + N2-Succinyl-L-ornithine  (cytosol)
   Genes: WP_072927314.1

26. Succinylornithine transaminase, EC 2.6.1.81
   2-Oxoglutarate + N2-Succinyl-L-ornithine -> L-Glutamate + N2-Succinyl-L-glutamate 5-semialdehyde  (cytosol)
   Genes: WP_072927319.1 or WP_072927441.1

27. Succinylglutamic semialdehyde dehydrogenase, EC 1.2.1.71
   H2O + NAD+ + N2-Succinyl-L-glutamate 5-semialdehyde -> 2 H+ + NADH + N2-Succinyl-L-glutamate  (cytosol)
   Genes: WP_072927316.1

28. Succinylglutamate desuccinylase, EC 3.5.1.96
   H2O + N2-Succinyl-L-glutamate -> L-Glutamate + Succinate  (cytosol)
   Genes: WP_072927312.1

29. Ornithine cyclodeaminase, EC 4.3.1.12
   Ornithine -> Ammonium + L-Proline  (cytosol)
   Genes: WP_072929486.1

30. Ornithine Decarboxylase, EC 4.1.1.17
   H+ + Ornithine -> CO2 + Putrescine  (cytosol)
   Genes: WP_072927183.1 or WP_072927325.1

31. Ornithine transaminase, EC 2.6.1.13
   2-Oxoglutarate + Ornithine -> L-Glutamate + L-Glutamate 5-semialdehyde  (cytosol)
   Genes: WP_072932864.1

32. Aminopeptidase (pro-gly)
   H2O + L-Prolinylglycine -> Glycine + L-Proline  (cytosol)
   Genes: WP_072925724.1 or WP_072926743.1 or WP_072930408.1 or WP_072931826.1

33. Arginine decarboxylase, EC 4.1.1.19
   L-Arginine + H+ -> Agmatine + CO2  (periplasm)
   Genes: WP_072927411.1

34. Carbamoyl-phosphate synthase (glutamine-hydrolysing), EC 6.3.5.5
   2 ATP + L-Glutamine + H2O + Bicarbonate -> 2 ADP + Carbamoyl phosphate + L-Glutamate + 2 H+ + Phosphate  (cytosol)
   Genes: WP_072928712.1 or WP_072928714.1 or (WP_072928712.1 and WP_072928714.1)

35. Glutathionylspermidine amidase, EC 3.5.1.-, 3.5.1.78
   Glutathionylspermidine + H2O -> Reduced glutathione + Spermidine  (cytosol)
   Genes: WP_072927256.1

36. Glutathionylspermidine synthetase, EC 6.3.1.8, 6.3.1.9
   ATP + Reduced glutathione + Spermidine -> ADP + Glutathionylspermidine + H+ + Phosphate  (cytosol)
   Genes: WP_072927256.1

Subsystem: Arginine and proline metabolism